Phosphatidylserine biosynthesis in Calcarius ornatus

Class: Phospholipid metabolism. Proteins placed by automatic annotation (unreviewed entries).

Member: L-serine-phosphatidylethanolamine phosphatidyltransferase (EC 2.7.8.29). Genes: Ptdss1_1 (CALORN_R00479, A0A852A7Z4)
  a 1,2-diacyl-sn-glycero-3-phosphoethanolamine + L-serine = a 1,2-diacyl-sn-glycero-3-phospho-L-serine + ethanolamine [RHEA:27606]
  1-(1Z-octadecenyl)-2-(9Z-octadecenoyl)-sn-glycero-3-phosphoethanolamine + L-serine = 1-(1Z-octadecenyl)-2-(9Z-octadecenoyl)-sn-glycero-3-phospho-L-serine + ethanolamine [RHEA:41600]
  1-(1Z-octadecenyl)-2-(4Z,7Z,10Z,13Z,16Z,19Z-docosahexaenoyl)-sn-glycero-3-phosphoethanolamine + L-serine = 1-(1Z-octadecenyl)-2-(4Z,7Z,10Z,13Z,16Z,19Z-docosahexaenoyl)-sn-glycero-3-phospho-L-serine + ethanolamine [RHEA:41496]
  1-hexadecanoyl-2-(9Z-octadecenoyl)-sn-glycero-3-phosphoethanolamine + L-serine = 1-hexadecanoyl-2-(9Z-octadecenoyl)-sn-glycero-3-phospho-L-serine + ethanolamine [RHEA:41484]
  1-octadecanoyl-2-(5Z,8Z,11Z,14Z)-eicosatetraenoyl-sn-glycero-3-phosphoethanolamine + L-serine = 1-octadecanoyl-2-(5Z,8Z,11Z,14Z)-eicosatetraenoyl-sn-glycero-3-phosphoserine + ethanolamine [RHEA:41500]
  1-(1Z-octadecenyl)-2-(5Z,8Z,11Z,14Z- eicosatetraenoyl)-sn-glycero-3-phosphoethanolamine + L-serine = 1-(1Z-octadecenyl)-2-(5Z,8Z,11Z,14Z-eicosatetraenoyl)-sn-glycero-3-phospho-L-serine + ethanolamine [RHEA:41604]
  1-octadecanoyl-2-(9Z-octadecenoyl)-sn-glycero-3-phosphoethanolamine + L-serine = 1-octadecanoyl-2-(9Z-octadecenoyl)-sn-glycero-3-phospho-L-serine + ethanolamine [RHEA:40795]
  1-hexadecanoyl-2-(4Z,7Z,10Z,13Z,16Z,19Z-docosahexaenoyl)-sn-glycero-3-phosphoethanolamine + L-serine = 1-hexadecanoyl-2-(4Z,7Z,10Z,13Z,16Z,19Z-docosahexaenoyl)-sn-glycero-3-phosphoserine + ethanolamine [RHEA:41488]
  1-octadecanoyl-2-(4Z,7Z,10Z,13Z,16Z,19Z-docosahexaenoyl)-sn-glycero-3-phosphoethanolamine + L-serine = 1-octadecanoyl-2-(4Z,7Z,10Z,13Z,16Z,19Z-docosahexaenoyl)-sn-glycero-3-phosphoserine + ethanolamine [RHEA:41492]
Member: L-serine-phosphatidylethanolamine phosphatidyltransferase (EC 2.7.8.29). Genes: Ptdss1_0 (CALORN_R03289, A0A851ZSI9)
  a 1,2-diacyl-sn-glycero-3-phosphoethanolamine + L-serine = a 1,2-diacyl-sn-glycero-3-phospho-L-serine + ethanolamine [RHEA:27606]
  a 1,2-diacyl-sn-glycero-3-phosphocholine + L-serine = a 1,2-diacyl-sn-glycero-3-phospho-L-serine + choline [RHEA:45088]
